Lipid metabolism > fatty acid biosynthesis > plastidial fatty acid synthase (ptFAS) system > termination of fatty acid chains > palmitoyl-ACP thioesterase (FATB)
Populus trichocarpa, MapMan bin assignment (PLAZA 5.0)

Identifier: 5.1.4.7.2
Parent bin: Lipid metabolism > fatty acid biosynthesis > plastidial fatty acid synthase (ptFAS) system > termination of fatty acid chains

Genes assigned to this bin (6):
LOC112327864, LOC7458749, LOC7463140, LOC7484691, LOC7484856, LOC7490983
